Galactose metabolism in Bacillus caseinilyticus SP
Subsystem of EMBL GEMs Bacillus caseinilyticus SP, a genome-scale metabolic model of Bacillus caseinilyticus SP. It holds 4 reactions and 3 genes.
The model file names no subsystems; reactions are grouped by the subsystem or pathway that their identifiers have in BiGG, VMH, KEGG or MetaCyc, so a group may be only a fragment of its pathway.

reaction | equation | compartment | EC | gene rule | PMID
Galactose 1 phosphate uridylyltransferase | Alpha-D-Galactose 1-phosphate + H+ + UTP <=> Diphosphate + UDPgalactose | cytosol | 2.7.7.64 | WP_090889963.1 | -
Raffinose galactohydrolase | H2O + Raffinose => D-Galactose + Sucrose | cytosol | 3.2.1.22 | WP_090885668.1 | -
Beta-glucuronidase (tryptophanyl) | H2O + Tryptophanyl-beta-D-glucuronide => D-Glucuronate + H+ + L-Tryptophan | cytosol | - | WP_090891116.1 | -
Glucuronosyltransferase (tryptophanyl) | L-Tryptophan + UDP-D-glucuronate <=> UDP + Tryptophanyl-beta-D-glucuronide | cytosol | - | - | -

Genes: WP_090889963.1, WP_090891116.1, WP_090885668.1